Pathway: Homologous recombination - Micrococcus luteus
KEGG pathway mlu03440
Organism: Micrococcus luteus (Prokaryotes > Bacteria > Actinomycetota > Micrococcus)
Genes are placed on KEGG's reference pathway by orthology. The organism may not use every step.
Class: Genetic Information Processing > Replication and repair

Genes
* Mlut_00120: Single-strand binding protein family [K03111]
* Mlut_09740: single stranded DNA-binding protein [K03111]
* Mlut_23250: single stranded DNA-binding protein [K03111]
* Mlut_00030: DNA replication and repair protein RecF [K03629]
* Mlut_12290: DNA replication and repair protein RecO [K03584]
* Mlut_02640: DNA replication and repair protein RecR [K06187]
* Mlut_07230: protein RecA [K03553]
* Mlut_11120: DNA polymerase I [K02335; EC 2.7.7.7]
* Mlut_12890: Holliday junction DNA helicase subunit RuvA [K03550]
* Mlut_12880: Holliday junction DNA helicase subunit RuvB [K03551; EC 5.6.2.4]
* Mlut_12900: Holliday junction endonuclease RuvC [K01159; EC 3.1.21.10]
* Mlut_08830: ATP-dependent DNA helicase RecG [K03655; EC 5.6.2.4]
* Mlut_13490: DNA-directed DNA polymerase III PolC [K02337; EC 2.7.7.7]
* Mlut_00020: DNA polymerase III, beta subunit [K02338; EC 2.7.7.7]
* Mlut_02650: DNA polymerase III, subunit gamma/tau [K02343; EC 2.7.7.7]
* Mlut_12440: DNA polymerase III, delta subunit [K02340; EC 2.7.7.7]
* Mlut_03680: DNA polymerase III, delta' subunit [K02341; EC 2.7.7.7]
* Mlut_08390: exonuclease, DNA polymerase III, epsilon subunit family [K02342; EC 2.7.7.7]
* Mlut_15120: DNA polymerase III, epsilon subunit [K02342; EC 2.7.7.7]
* Mlut_12510: primosomal protein N' [K04066; EC 5.6.2.4]
